One subsystem of AGORA2 Weissella cibaria KACC 11862, a genome-scale metabolic model of Weissella cibaria KACC 11862, version 2.01: 113 reactions and 16 genes.

- 14-methyl-hexa-decanoyl-ACP + CoA ⇌ acyl carrier protein + fa12coa,Anteiso-C17:0 CoA Anteisoheptadecanoyl-CoA in the cytosol. 14-methyl-hexa-decanoyl-ACP[acyl-carrier-protein] transferase (EC 2.3.1.180), encoded by g.28337.CDS.1431. MetaNetX MNXR53361.
- 2-methylbutanoyl-CoA(4-) + acyl carrier protein ⇌ 2-methylbutanoyl-ACP,2-methylbutyryl-ACP + CoA in the cytosol. 2-methylbutanoyl-CoA[acyl-carrier-protein] transferase (EC 2.3.1.180), encoded by g.28337.CDS.1431. MetaNetX MNXR53357.
- 12-methyl-tetra-decanoyl-ACP + CoA ⇌ acyl carrier protein + fa4coa,Anteiso-C15:0 CoA Anteisopentadecanoyl-CoA in the cytosol. 12-methyl-tetra-decanoyl-ACP[acyl-carrier-protein] transferase (EC 2.3.1.180), encoded by g.28337.CDS.1431. MetaNetX MNXR53360.
- acyl carrier protein + isobutyryl-CoA(4-) ⇌ 2-methylpropionyl-ACP,isobutyryl-ACP + CoA in the cytosol. 2-methylpropionyl-CoA[acyl-carrier-protein] transferase (EC 2.3.1.180), encoded by g.28337.CDS.1431. MetaNetX MNXR53359.
- 14-methyl-pentadecanoyl-ACP + CoA ⇌ acyl carrier protein + fa6coa,Iso-C16:0 CoA Isohexadecanoyl-CoA in the cytosol. 14-methyl-pentadecanoyl-ACP[acyl-carrier-protein] transferase (EC 2.3.1.180), encoded by g.28337.CDS.1431. MetaNetX MNXR53365.
- 15-methyl-hexa-decanoyl-ACP + CoA ⇌ acyl carrier protein + fa11coa, Iso-C17:0 CoA Isoheptadecanoyl-CoA in the cytosol. 15-methyl-hexa-decanoyl-ACP[acyl-carrier-protein] transferase (EC 2.3.1.180), encoded by g.28337.CDS.1431. MetaNetX MNXR53363.
- 13-methyl-tetra-decanoyl-ACP + CoA ⇌ acyl carrier protein + fa3coa,Iso-C15:0 CoA Isopentadecanoyl-CoA in the cytosol. 13-methyl-tetra-decanoyl-ACP[acyl-carrier-protein] transferase (EC 2.3.1.180), encoded by g.28337.CDS.1431. MetaNetX MNXR53362.
- 12-methyl-tridecanoyl-ACP + CoA ⇌ acyl carrier protein + fa1coa,Iso-C14:0 CoA Isotetradecanoyl-CoA in the cytosol. 12-methyl-tridecanoyl-ACP[acyl-carrier-protein] transferase (EC 2.3.1.180), encoded by g.28337.CDS.1431. MetaNetX MNXR53364.
- acyl carrier protein + Isovaleryl-CoA ⇌ 3-methylbutanoyl-ACP,isovaleryl-ACP + CoA in the cytosol. 3-methylbutanoyl-CoA[acyl-carrier-protein] transferase (EC 2.3.1.180), encoded by g.28337.CDS.1431. MetaNetX MNXR53358.
- CoA + Palmitoyl-ACP (n-C16:0ACP) ⇌ acyl carrier protein + Palmitoyl-CoA (n-C16:0CoA) in the cytosol. hexadecanoyl-ACP[acyl-carrier-protein] transferase (EC 2.3.1.180), encoded by g.28337.CDS.1431. MetaNetX MNXR78083.
- CoA + Octadecanoyl-ACP (n-C18:0ACP) ⇌ acyl carrier protein + Stearoyl-CoA (n-C18:0CoA) in the cytosol. stearyl-ACP[acyl-carrier-protein] transferase (EC 2.3.1.180), encoded by g.28337.CDS.1431. MetaNetX MNXR53368.
- CoA + Myristoyl-ACP (n-C14:0ACP) ⇌ acyl carrier protein + Tetradecanoyl-CoA (n-C14:0CoA) in the cytosol. tetradecanoyl-ACP[acyl-carrier-protein] transferase (EC 2.3.1.180), encoded by g.28337.CDS.1431. MetaNetX MNXR53366.
- 1-tetradecanoyl-sn-glycerol 3-phosphate + Tetradecanoyl-CoA (n-C14:0CoA) → CoA + 1,2-ditetradecanoyl-sn-glycerol 3-phosphate in the cytosol. myristoyl-1-acylglycerol-3-phosphate O-acyltransferase (EC 2.3.1.51), encoded by g.28337.CDS.657. MetaNetX MNXR94333.
- CTP + H+ + 1,2-ditetradecanoyl-sn-glycerol 3-phosphate → CDP-1,2-ditetradecanoylglycerol + Diphosphate in the cytosol. CDP-diacylglycerol synthetase (n-C14:0) (EC 2.7.7.41), encoded by g.28337.CDS.380. MetaNetX MNXR82152.
- CDP-1,2-ditetradecanoylglycerol + Glycerol 3-phosphate → CMP + H+ + Phosphatidylglycerophosphate (ditetradecanoyl, n-C14:0) in the cytosol. Phosphatidylglycerol synthase (n-C14:0) (EC 2.7.8.5), encoded by g.28337.CDS.490. MetaNetX MNXR69693.
- 1-octadecanoyl-sn-glycerol 3-phosphate + Stearoyl-CoA (n-C18:0CoA) → CoA + 1,2-dioctadecanoyl-sn-glycerol 3-phosphate in the cytosol. stearoyl-1-acylglycerol-3-phosphate O-acyltransferase (EC 2.3.1.51), encoded by g.28337.CDS.657. MetaNetX MNXR94334.
- CTP + H+ + 1,2-dioctadecanoyl-sn-glycerol 3-phosphate → CDP-1,2-dioctadecanoylglycerol + Diphosphate in the cytosol. CDP-diacylglycerol synthetase (n-C18:0) (EC 2.7.7.41), encoded by g.28337.CDS.380. MetaNetX MNXR82154.
- CDP-1,2-dioctadecanoylglycerol + Glycerol 3-phosphate → CMP + H+ + Phosphatidylglycerophosphate (dioctadecanoyl, n-C18:0) in the cytosol. Phosphatidylglycerol synthase (n-C18:0) (EC 2.7.8.5), encoded by g.28337.CDS.490. MetaNetX MNXR69698.
- H2O + Phosphatidylglycerophosphate (dioctadecanoyl, n-C18:0) → Phosphatidylglycerol (dioctadecanoyl, n-C18:0) + phosphate in the cytosol. phosphatidylglycerol phosphate phosphatase (n-C18:0) (EC 3.1.3.27), no gene assigned. MetaNetX MNXR69686.
- 2 Phosphatidylglycerol (dioctadecanoyl, n-C18:0) ⇌ cardiolipin (tetraoctadecanoyl, n-C18:0) + Glycerol in the cytosol. stearoyl-cardiolipin synthase (EC 2.7.8.-), encoded by g.28337.CDS.134. MetaNetX MNXR80555.
- 2 Phosphatidylglycerol (ditetradecanoyl, n-C14:0) ⇌ cardiolipin (tetratetradecanoyl, n-C14:0) + Glycerol in the cytosol. myristoyl-cardiolipin synthase (EC 2.7.8.-), encoded by g.28337.CDS.134. MetaNetX MNXR94338.
- 2 Phosphatidylglycerol (dihexadecanoyl, n-C16:0) ⇌ cardiolipin (tetrahexadecanoyl, n-C16:0) + Glycerol in the cytosol. palmitoyl-cardiolipin synthase (EC 2.7.8.-), encoded by g.28337.CDS.134. MetaNetX MNXR80553.
- 2 Phosphatidylglycerol (12-methyl-tetradecanoyl, anteiso-C15) ⇌ cardiolipin (12-methyl-tetradecanoyl, anteiso-C15) + Glycerol in the cytosol. anteisopentadecanoyl-cardiolipin synthase (EC 2.7.8.-), encoded by g.28337.CDS.134. MetaNetX MNXR80560.
- 2 Phosphatidylglycerol (14-methyl-hexadecanoyl, anteiso-C17) ⇌ cardiolipin (14-methyl-hexadecanoyl, anteiso-C17) + Glycerol in the cytosol. anteisoheptadecanoyl-cardiolipin synthase (EC 2.7.8.-), encoded by g.28337.CDS.134. MetaNetX MNXR80557.
- 2 Phosphatidylglycerol (12-methyltridecanoyl, iso-C14) ⇌ cardiolipin (12-methyl-tridecanoyl, iso-C14) + Glycerol in the cytosol. isotetradecanoyl-cardiolipin synthase (EC 2.7.8.-), encoded by g.28337.CDS.134. MetaNetX MNXR80558.
- 2 Phosphatidylglycerol (13-methyltetradecanoyl, iso-C15) ⇌ cardiolipin (13-methyl-tetradecanoyl, iso-C15) + Glycerol in the cytosol. isopentadecanoyl-cardiolipin synthase (EC 2.7.8.-), encoded by g.28337.CDS.134. MetaNetX MNXR80559.
- 2 Phosphatidylglycerol (14-methylpentadecanoyl, iso-C16) ⇌ cardiolipin (14-methyl-pentadecanoyl, iso-C16) + Glycerol in the cytosol. isohexadecanoyl-cardiolipin synthase (EC 2.7.8.-), encoded by g.28337.CDS.134. MetaNetX MNXR80561.
- 2 Phosphatidylglycerol (15-methyl-hexadecanoyl, iso-C17) ⇌ cardiolipin (15-methyl-hexadecanoyl, iso-C17) + Glycerol in the cytosol. isoheptadecanoyl-cardiolipin synthase (EC 2.7.8.-), encoded by g.28337.CDS.134. MetaNetX MNXR80556.
- Glycerol + NAD+ → glycerone + H+ + NADH in the cytosol. Glycerol dehydrogenase (EC 1.1.1.6), encoded by g.28337.CDS.973 or g.28337.CDS.973. MetaNetX MNXR69172.
- ATP + Glycerol → ADP + Glycerol 3-phosphate + H+ in the cytosol. Glycerol Kinase (EC 2.7.1.30), encoded by g.28337.CDS.1577 or g.28337.CDS.829. Rhea 21647; KEGG R00847; MetaNetX MNXR100348.
- Dodecanoyl-ACP (n-C12:0ACP) + Glycerol 3-phosphate → 1-acyl-sn-glycerol 3-phosphate(2-) + acyl carrier protein in the cytosol. glycerol-3-phosphate acyltransferase (C12:0) (EC 2.3.1.15), encoded by g.28337.CDS.1645 and g.28337.CDS.1507. MetaNetX MNXR55513.
- 1-acyl-sn-glycerol 3-phosphate(2-) + Dodecanoyl-ACP (n-C12:0ACP) → acyl carrier protein + 1,2-didodecanoyl-sn-glycerol 3-phosphate in the cytosol. 1-tetradecanoyl-sn-glycerol 3-phosphate O-acyltransferase (n-C12:0) (EC 2.3.1.51), encoded by g.28337.CDS.657. MetaNetX MNXR68311.
- CTP + H+ + 1,2-didodecanoyl-sn-glycerol 3-phosphate → CDP-1,2-didodecanoylglycerol + Diphosphate in the cytosol. CDP-diacylglycerol synthetase (n-C12:0) (EC 2.7.7.41), encoded by g.28337.CDS.380. MetaNetX MNXR68647.
- CDP-1,2-didodecanoylglycerol + Glycerol 3-phosphate → CMP + H+ + Phosphatidylglycerophosphate (didodecanoyl, n-C12:0) in the cytosol. Phosphatidylglycerol synthase (n-C12:0) (EC 2.7.8.5), encoded by g.28337.CDS.490. MetaNetX MNXR69692.
- Glycerol 3-phosphate + Myristoyl-ACP (n-C14:0ACP) → 1-tetradecanoyl-sn-glycerol 3-phosphate + acyl carrier protein in the cytosol. glycerol-3-phosphate acyltransferase (C14:0) (EC 2.3.1.15), encoded by g.28337.CDS.1645 and g.28337.CDS.1507. MetaNetX MNXR69065.
- 1-tetradecanoyl-sn-glycerol 3-phosphate + Myristoyl-ACP (n-C14:0ACP) → acyl carrier protein + 1,2-ditetradecanoyl-sn-glycerol 3-phosphate in the cytosol. 1-tetradecanoyl-sn-glycerol 3-phosphate O-acyltransferase (n-C14:0) (EC 2.3.1.51), encoded by g.28337.CDS.657. MetaNetX MNXR81582.
- Glycerol 3-phosphate + cis-tetradec-7-enoyl-[acyl-carrier protein] (n-C14:1) → 1-tetradec-7-enoyl-sn-glycerol 3-phosphate + acyl carrier protein in the cytosol. glycerol-3-phosphate acyltransferase (C14:1) (EC 2.3.1.15), encoded by g.28337.CDS.1507 and g.28337.CDS.1645. MetaNetX MNXR69066.
- 1-tetradec-7-enoyl-sn-glycerol 3-phosphate + cis-tetradec-7-enoyl-[acyl-carrier protein] (n-C14:1) → acyl carrier protein + 1,2-ditetradec-7-enoyl-sn-glycerol 3-phosphate in the cytosol. 1-tetradec-7-enoyl-sn-glycerol 3-phosphate O-acyltransferase (n-C14:1) (EC 2.3.1.51), encoded by g.28337.CDS.657. MetaNetX MNXR68313.
- CTP + H+ + 1,2-ditetradec-7-enoyl-sn-glycerol 3-phosphate → CDP-1,2-ditetradec-7-enoylglycerol + Diphosphate in the cytosol. CDP-diacylglycerol synthetase (n-C14:1) (EC 2.7.7.41), encoded by g.28337.CDS.380. MetaNetX MNXR68649.
- CDP-1,2-ditetradec-7-enoylglycerol + Glycerol 3-phosphate → CMP + H+ + Phosphatidylglycerophosphate (ditetradec-7-enoyl, n-C14:1) in the cytosol. Phosphatidylglycerol synthase (n-C14:1) (EC 2.7.8.5), encoded by g.28337.CDS.490. MetaNetX MNXR69694.
- Glycerol 3-phosphate + Palmitoyl-ACP (n-C16:0ACP) → 1-hexadecanoyl-sn-glycerol 3-phosphate + acyl carrier protein in the cytosol. glycerol-3-phosphate acyltransferase (C16:0) (EC 2.3.1.15), encoded by g.28337.CDS.1507 and g.28337.CDS.1645. MetaNetX MNXR69067.
- 1-hexadecanoyl-sn-glycerol 3-phosphate + Palmitoyl-CoA (n-C16:0CoA) → CoA + 1,2-dihexadecanoyl-sn-glycerol 3-phosphate in the cytosol. palmitoyl-1-acylglycerol-3-phosphate O-acyltransferase (EC 2.3.1.51), encoded by g.28337.CDS.657. MetaNetX MNXR94332.
- CTP + H+ + 1,2-dihexadecanoyl-sn-glycerol 3-phosphate → CDP-1,2-dihexadecanoylglycerol + Diphosphate in the cytosol. CDP-diacylglycerol synthetase (n-C16:0) (EC 2.7.7.41), encoded by g.28337.CDS.380. MetaNetX MNXR82153.
- CDP-1,2-dihexadecanoylglycerol + Glycerol 3-phosphate → CMP + H+ + Phosphatidylglycerophosphate (dihexadecanoyl, n-C16:0) in the cytosol. Phosphatidylglycerol synthase (n-C16:0) (EC 2.7.8.5), encoded by g.28337.CDS.490. MetaNetX MNXR69695.
- 1-hexadecanoyl-sn-glycerol 3-phosphate + Palmitoyl-ACP (n-C16:0ACP) → acyl carrier protein + 1,2-dihexadecanoyl-sn-glycerol 3-phosphate in the cytosol. 1-hexadecanoyl-sn-glycerol 3-phosphate O-acyltransferase (n-C16:0) (EC 2.3.1.51), encoded by g.28337.CDS.657. MetaNetX MNXR81583.
- Glycerol 3-phosphate + cis-hexadec-9-enoyl-[acyl-carrier protein] (n-C16:1) → 1-hexadec-9-enoyl-sn-glycerol 3-phosphate + acyl carrier protein in the cytosol. glycerol-3-phosphate acyltransferase (C16:1) (EC 2.3.1.15), encoded by g.28337.CDS.1645 and g.28337.CDS.1507. MetaNetX MNXR82925.
- 1-hexadec-9-enoyl-sn-glycerol 3-phosphate + cis-hexadec-9-enoyl-[acyl-carrier protein] (n-C16:1) → acyl carrier protein + 1,2-dihexadec-9-enoyl-sn-glycerol 3-phosphate in the cytosol. 1-hexadec-7-enoyl-sn-glycerol 3-phosphate O-acyltransferase (n-C16:1) (EC 2.3.1.51), encoded by g.28337.CDS.657. MetaNetX MNXR81585.
- CTP + H+ + 1,2-dihexadec-9-enoyl-sn-glycerol 3-phosphate → CDP-1,2-dihexadec-9-enoylglycerol + Diphosphate in the cytosol. CDP-diacylglycerol synthetase (n-C16:1) (EC 2.7.7.41), encoded by g.28337.CDS.380. MetaNetX MNXR68652.
- CDP-1,2-dihexadec-9-enoylglycerol + Glycerol 3-phosphate → CMP + H+ + Phosphatidylglycerophosphate (dihexadec-9-enoyl, n-C16:1) in the cytosol. Phosphatidylglycerol synthase (n-C16:1) (EC 2.7.8.5), encoded by g.28337.CDS.490. MetaNetX MNXR69697.
- Glycerol 3-phosphate + Octadecanoyl-ACP (n-C18:0ACP) → 1-octadecanoyl-sn-glycerol 3-phosphate + acyl carrier protein in the cytosol. glycerol-3-phosphate acyltransferase (C18:0) (EC 2.3.1.15), encoded by g.28337.CDS.1507 and g.28337.CDS.1645. MetaNetX MNXR82926.
- 1-octadecanoyl-sn-glycerol 3-phosphate + Octadecanoyl-ACP (n-C18:0ACP) → acyl carrier protein + 1,2-dioctadecanoyl-sn-glycerol 3-phosphate in the cytosol. 1-octadecanoyl-sn-glycerol 3-phosphate O-acyltransferase (n-C18:0) (EC 2.3.1.51), encoded by g.28337.CDS.657. MetaNetX MNXR81586.
- H2O + 1,2-dioctadecanoyl-sn-glycerol 3-phosphate → 1,2-Diacyl-sn-glycerol (dioctadecanoyl, n-C18:0) + phosphate in the cytosol. Phosphatidate phosphatase (n-C18:0) (EC 3.1.3.4), no gene assigned. MetaNetX MNXR94236.
- 1,2-Diacyl-sn-glycerol (dioctadecanoyl, n-C18:0) + ATP → ADP + H+ + 1,2-dioctadecanoyl-sn-glycerol 3-phosphate in the cytosol. diacylglycerol kinase (n-C18:0) (EC 2.7.1.107), encoded by g.28337.CDS.1148. MetaNetX MNXR94183.
- Glycerol 3-phosphate + cis-octadec-11-enoyl-[acyl-carrier protein] (n-C18:1) → 1-octadec-11-enoyl-sn-glycerol 3-phosphate + acyl carrier protein in the cytosol. glycerol-3-phosphate acyltransferase (C18:1) (EC 2.3.1.15), encoded by g.28337.CDS.1507 and g.28337.CDS.1645. MetaNetX MNXR82928.
- 1-octadec-11-enoyl-sn-glycerol 3-phosphate + cis-octadec-11-enoyl-[acyl-carrier protein] (n-C18:1) → acyl carrier protein + 1,2-dioctadec-11-enoyl-sn-glycerol 3-phosphate in the cytosol. 1-octadec-7-enoyl-sn-glycerol 3-phosphate O-acyltransferase (n-C18:1) (EC 2.3.1.51), encoded by g.28337.CDS.657. MetaNetX MNXR81588.
- CTP + H+ + 1,2-dioctadec-11-enoyl-sn-glycerol 3-phosphate → CDP-1,2-dioctadec-11-enoylglycerol + Diphosphate in the cytosol. CDP-diacylglycerol synthetase (n-C18:1) (EC 2.7.7.41), encoded by g.28337.CDS.380. MetaNetX MNXR68654.
- CDP-1,2-dioctadec-11-enoylglycerol + Glycerol 3-phosphate → CMP + H+ + Phosphatidylglycerophosphate (dioctadec-11-enoyl, n-C18:1) in the cytosol. Phosphatidylglycerol synthase (n-C18:1) (EC 2.7.8.5), encoded by g.28337.CDS.490. MetaNetX MNXR69699.
- fa4coa,Anteiso-C15:0 CoA Anteisopentadecanoyl-CoA + Glycerol 3-phosphate + H+ → 1-anteisopentadecanoyl-sn-glycerol 3-phosphate (12-methyl-tetradecanoyl, anteiso-C15) + CoA in the cytosol. anteisopentadecanoyl-glycerol-3-phosphate O-acyltransferase (EC 2.3.1.15), encoded by g.28337.CDS.1507 and g.28337.CDS.1645. MetaNetX MNXR28666.
- 1-anteisopentadecanoyl-sn-glycerol 3-phosphate (12-methyl-tetradecanoyl, anteiso-C15) + fa4coa,Anteiso-C15:0 CoA Anteisopentadecanoyl-CoA → CoA + H+ + 1,2-dianteisopentadecanoyl-sn-glycerol 3-phosphate (12-methyl-tetradecanoyl, anteiso-C15) in the cytosol. anteisopentadecanoyl-1-acylglycerol-3-phosphate O-acyltransferase (EC 2.3.1.51), encoded by g.28337.CDS.657. MetaNetX MNXR28675.
- CTP + H+ + 1,2-dianteisopentadecanoyl-sn-glycerol 3-phosphate (12-methyl-tetradecanoyl, anteiso-C15) → CDP-1,2-dianteisopentadecanoylglycerol (12-methyl-tetradecanoyl, anteiso-C15) + Diphosphate in the cytosol. anteisopentadecanoyl-phosphatidate cytidylyltransferase (EC 2.7.7.41), encoded by g.28337.CDS.380. MetaNetX MNXR80505.
- CDP-1,2-dianteisopentadecanoylglycerol (12-methyl-tetradecanoyl, anteiso-C15) + Glycerol 3-phosphate → CMP + H+ + Phosphatidylglycerophosphate (12-methyl-tetradecanoyl, anteiso-C15) in the cytosol. anteisopentadecanoyl-CDPdiacylglycerolsn-glycerol-3-phosphate 3-phosphatidyltransferase (EC 2.7.8.5), encoded by g.28337.CDS.490. MetaNetX MNXR28720.
- fa12coa,Anteiso-C17:0 CoA Anteisoheptadecanoyl-CoA + Glycerol 3-phosphate → 1-anteisoheptadecanoyl-sn-glycerol 3-phosphate (14-methyl-hexadecanoyl, anteiso-C17) + CoA in the cytosol. anteisoheptadecanoyl-glycerol-3-phosphate O-acyltransferase (EC 2.3.1.15), encoded by g.28337.CDS.1507 and g.28337.CDS.1645. MetaNetX MNXR28663.
- 1-anteisoheptadecanoyl-sn-glycerol 3-phosphate (14-methyl-hexadecanoyl, anteiso-C17) + fa12coa,Anteiso-C17:0 CoA Anteisoheptadecanoyl-CoA → CoA + 1,2-dianteisoheptadecanoyl-sn-glycerol 3-phosphate (14-methyl-hexadecanoyl, anteiso-C17) in the cytosol. anteisoheptadecanoyl-1-acylglycerol-3-phosphate O-acyltransferase (EC 2.3.1.51), encoded by g.28337.CDS.657. MetaNetX MNXR28671.
- CTP + H+ + 1,2-dianteisoheptadecanoyl-sn-glycerol 3-phosphate (14-methyl-hexadecanoyl, anteiso-C17) → CDP-1,2-dianteisoheptadecanoylglycerol (14-methyl-hexadecanoyl, anteiso-C17) + Diphosphate in the cytosol. anteisoheptadecanoyl-phosphatidate cytidylyltransferase (EC 2.7.7.41), encoded by g.28337.CDS.380. MetaNetX MNXR80502.
- CDP-1,2-dianteisoheptadecanoylglycerol (14-methyl-hexadecanoyl, anteiso-C17) + Glycerol 3-phosphate → CMP + H+ + Phosphatidylglycerophosphate (14-methyl-hexadecanoyl, anteiso-C17) in the cytosol. anteisoheptadecanoyl-CDPdiacylglycerolsn-glycerol-3-phosphate 3-phosphatidyltransferase (EC 2.7.8.5), encoded by g.28337.CDS.490. MetaNetX MNXR28717.
- H2O + Phosphatidylglycerophosphate (14-methyl-hexadecanoyl, anteiso-C17) → Phosphatidylglycerol (14-methyl-hexadecanoyl, anteiso-C17) + phosphate in the cytosol. anteisoheptadecanoyl-Phosphatidylglycerophosphate phosphohydrolase (EC 3.1.3.27), no gene assigned. MetaNetX MNXR28723.
- CDP-1,2-dianteisoheptadecanoylglycerol (14-methyl-hexadecanoyl, anteiso-C17) + L-serine → CMP + H+ + Phosphatidylserine (14-methyl-hexadecanoyl, anteiso-C17) in the cytosol. anteisoheptadecanoyl-CDPdiacylglycerol-serine O-phosphatidyltransferase (EC 2.7.8.8), no gene assigned. MetaNetX MNXR28684.
- H+ + Phosphatidylserine (14-methyl-hexadecanoyl, anteiso-C17) → CO2 + Phosphatidylethanolamine (14-methyl-hexadecanoyl, anteiso-C17) in the cytosol. anteisoheptadecanoyl-phosphatidylserine decarboxylase (EC 4.1.1.65), no gene assigned. MetaNetX MNXR28690.
- H2O + 1,2-dianteisoheptadecanoyl-sn-glycerol 3-phosphate (14-methyl-hexadecanoyl, anteiso-C17) → 1,2-Dianteisoheptadecanoyl-sn-glycerol + phosphate in the cytosol. anteisoheptadecanoyl-phosphatidic acid phosphatase (EC 3.1.3.4), no gene assigned. MetaNetX MNXR28696.
- 1,2-Dianteisoheptadecanoyl-sn-glycerol + UDPglucose ⇌ H+ + Monoglucosyl-1,2 dianteisoheptadecanoylglycerol + UDP in the cytosol. anteisoheptadecanoyl-UDP-glucosyltransferase (monoglucosyl), no gene assigned. MetaNetX MNXR80529.
- Monoglucosyl-1,2 dianteisoheptadecanoylglycerol + UDPglucose ⇌ Diglucosyl-1,2 dianteisoheptadecanoylglycerol + H+ + UDP in the cytosol. anteisoheptadecanoyl-UDP-glucosyltransferase (diglucosyl), no gene assigned. MetaNetX MNXR80520.
- 1,2-Dianteisoheptadecanoyl-sn-glycerol + ATP → ADP + H+ + 1,2-dianteisoheptadecanoyl-sn-glycerol 3-phosphate (14-methyl-hexadecanoyl, anteiso-C17) in the cytosol. anteisoheptadecanoyl-Diacylglycerol kinase (EC 2.7.1.107), encoded by g.28337.CDS.1148. MetaNetX MNXR28711.
- Glycerol 3-phosphate + H+ + fa1coa,Iso-C14:0 CoA Isotetradecanoyl-CoA → 1-isotetradecanoyl-sn-glycerol 3-phosphate (12-methyl-tridecanoyl, iso-C14) + CoA in the cytosol. isotetradecanoyl-glycerol-3-phosphate O-acyltransferase (EC 2.3.1.15), encoded by g.28337.CDS.1507 and g.28337.CDS.1645. MetaNetX MNXR28664.
- 1-isotetradecanoyl-sn-glycerol 3-phosphate (12-methyl-tridecanoyl, iso-C14) + fa1coa,Iso-C14:0 CoA Isotetradecanoyl-CoA → CoA + H+ + 1,2-diisotetradecanoyl-sn-glycerol 3-phosphate (12-methyl-tridecanoyl, iso-C14) in the cytosol. isotetradecanoyl-1-acylglycerol-3-phosphate O-acyltransferase (EC 2.3.1.51), encoded by g.28337.CDS.657. MetaNetX MNXR28673.
- CTP + H+ + 1,2-diisotetradecanoyl-sn-glycerol 3-phosphate (12-methyl-tridecanoyl, iso-C14) → CDP-1,2-diisotetradecanoylglycerol (12-methyl-tridecanoyl, iso-C14) + Diphosphate in the cytosol. isotetradecanoyl-phosphatidate cytidylyltransferase (EC 2.7.7.41), encoded by g.28337.CDS.380. MetaNetX MNXR80503.
- CDP-1,2-diisotetradecanoylglycerol (12-methyl-tridecanoyl, iso-C14) + Glycerol 3-phosphate → CMP + H+ + Phosphatidylglycerophosphate (12-methyltridecanoyl, iso-C14) in the cytosol. isotetradecanoyl-CDPdiacylglycerolsn-glycerol-3-phosphate 3-phosphatidyltransferase (EC 2.7.8.5), encoded by g.28337.CDS.490. MetaNetX MNXR28718.
- Glycerol 3-phosphate + H+ + fa3coa,Iso-C15:0 CoA Isopentadecanoyl-CoA → 1-isopentadecanoyl-sn-glycerol 3-phosphate (13-methyl-tetradecanoyl, iso-C15) + CoA in the cytosol. isopentadecanoyl-glycerol-3-phosphate O-acyltransferase (EC 2.3.1.15), encoded by g.28337.CDS.1645 and g.28337.CDS.1507. MetaNetX MNXR28665.
- 1-isopentadecanoyl-sn-glycerol 3-phosphate (13-methyl-tetradecanoyl, iso-C15) + fa3coa,Iso-C15:0 CoA Isopentadecanoyl-CoA → CoA + H+ + 1,2-diisopentadecanoyl-sn-glycerol 3-phosphate (13-methyl-tetradecanoyl, iso-C15) in the cytosol. isopentadecanoyl-1-acylglycerol-3-phosphate O-acyltransferase (EC 2.3.1.51), encoded by g.28337.CDS.657. MetaNetX MNXR28674.
- CTP + H+ + 1,2-diisopentadecanoyl-sn-glycerol 3-phosphate (13-methyl-tetradecanoyl, iso-C15) → CDP-1,2-diisopentadecanoylglycerol (13-methyl-tetradecanoyl, iso-C15) + Diphosphate in the cytosol. isopentadecanoyl-phosphatidate cytidylyltransferase (EC 2.7.7.41), encoded by g.28337.CDS.380. MetaNetX MNXR80504.
- CDP-1,2-diisopentadecanoylglycerol (13-methyl-tetradecanoyl, iso-C15) + Glycerol 3-phosphate → CMP + H+ + Phosphatidylglycerophosphate (13-methyltetradecanoyl, iso-C15) in the cytosol. isopentadecanoyl-CDPdiacylglycerolsn-glycerol-3-phosphate 3-phosphatidyltransferase (EC 2.7.8.5), encoded by g.28337.CDS.490. MetaNetX MNXR28719.
- Glycerol 3-phosphate + H+ + fa6coa,Iso-C16:0 CoA Isohexadecanoyl-CoA → 1-isohexadecanoyl-sn-glycerol 3-phosphate (14-methyl-pentadecanoyl, iso-C16) + CoA in the cytosol. isohexadecanoyl-glycerol-3-phosphate O-acyltransferase (EC 2.3.1.15), encoded by g.28337.CDS.1507 and g.28337.CDS.1645. MetaNetX MNXR28667.
- 1-isohexadecanoyl-sn-glycerol 3-phosphate (14-methyl-pentadecanoyl, iso-C16) + fa6coa,Iso-C16:0 CoA Isohexadecanoyl-CoA → CoA + H+ + 1,2-diisohexadecanoyl-sn-glycerol 3-phosphate (14-methyl-pentadecanoyl, iso-C16) in the cytosol. isohexadecanoyl-1-acylglycerol-3-phosphate O-acyltransferase (EC 2.3.1.51), encoded by g.28337.CDS.657. MetaNetX MNXR28676.
- CTP + H+ + 1,2-diisohexadecanoyl-sn-glycerol 3-phosphate (14-methyl-pentadecanoyl, iso-C16) → CDP-1,2-diisohexadecanoylglycerol (14-methyl-pentadecanoyl, iso-C16) + Diphosphate in the cytosol. isohexadecanoyl-phosphatidate cytidylyltransferase (EC 2.7.7.41), encoded by g.28337.CDS.380. MetaNetX MNXR80506.
- CDP-1,2-diisohexadecanoylglycerol (14-methyl-pentadecanoyl, iso-C16) + Glycerol 3-phosphate → CMP + H+ + Phosphatidylglycerophosphate (14-methylpentadecanoyl, iso-C16) in the cytosol. isohexadecanoyl-CDPdiacylglycerolsn-glycerol-3-phosphate 3-phosphatidyltransferase (EC 2.7.8.5), encoded by g.28337.CDS.490. MetaNetX MNXR28721.
- Glycerol 3-phosphate + fa11coa, Iso-C17:0 CoA Isoheptadecanoyl-CoA → 1-isoheptadecanoyl-sn-glycerol 3-phosphate (15-methyl-hexadecanoyl, iso-C17) + CoA in the cytosol. isoheptadecanoyl-glycerol-3-phosphate O-acyltransferase (EC 2.3.1.15), encoded by g.28337.CDS.1645 and g.28337.CDS.1507. MetaNetX MNXR28662.
- 1-isoheptadecanoyl-sn-glycerol 3-phosphate (15-methyl-hexadecanoyl, iso-C17) + fa11coa, Iso-C17:0 CoA Isoheptadecanoyl-CoA → CoA + 1,2-diisoheptadecanoyl-sn-glycerol 3-phosphate (15-methyl-hexadecanoyl, iso-C17) in the cytosol. isoheptadecanoyl-1-acylglycerol-3-phosphate O-acyltransferase (EC 2.3.1.51), encoded by g.28337.CDS.657. MetaNetX MNXR28672.
- CTP + H+ + 1,2-diisoheptadecanoyl-sn-glycerol 3-phosphate (15-methyl-hexadecanoyl, iso-C17) → CDP-1,2-diisoheptadecanoylglycerol (15-methyl-hexadecanoyl, iso-C17) + Diphosphate in the cytosol. isoheptadecanoyl-phosphatidate cytidylyltransferase (EC 2.7.7.41), encoded by g.28337.CDS.380. MetaNetX MNXR80501.
- CDP-1,2-diisoheptadecanoylglycerol (15-methyl-hexadecanoyl, iso-C17) + Glycerol 3-phosphate → CMP + H+ + Phosphatidylglycerophosphate (15-methyl-hexadecanoyl, iso-C17) in the cytosol. isoheptadecanoyl-CDPdiacylglycerolsn-glycerol-3-phosphate 3-phosphatidyltransferase (EC 2.7.8.5), encoded by g.28337.CDS.490. MetaNetX MNXR28716.
- H2O + Phosphatidylglycerophosphate (15-methyl-hexadecanoyl, iso-C17) → Phosphatidylglycerol (15-methyl-hexadecanoyl, iso-C17) + phosphate in the cytosol. isoheptadecanoyl-Phosphatidylglycerophosphate phosphohydrolase (EC 3.1.3.27), no gene assigned. MetaNetX MNXR28722.
- CDP-1,2-diisoheptadecanoylglycerol (15-methyl-hexadecanoyl, iso-C17) + L-serine → CMP + H+ + Phosphatidylserine (15-methyl-hexadecanoyl, iso-C17) in the cytosol. isoheptadecanoyl-CDPdiacylglycerol-serine O-phosphatidyltransferase (EC 2.7.8.8), no gene assigned. MetaNetX MNXR28683.
- H+ + Phosphatidylserine (15-methyl-hexadecanoyl, iso-C17) → CO2 + Phosphatidylethanolamine (15-methyl-hexadecanoyl, iso-C17) in the cytosol. isoheptadecanoyl-phosphatidylserine decarboxylase (EC 4.1.1.65), no gene assigned. MetaNetX MNXR28689.
- H2O + 1,2-diisoheptadecanoyl-sn-glycerol 3-phosphate (15-methyl-hexadecanoyl, iso-C17) → 1,2-Diisoheptadecanoyl-sn-glycerol + phosphate in the cytosol. isoheptadecanoyl-phosphatidic acid phosphatase (EC 3.1.3.4), no gene assigned. MetaNetX MNXR28695.
- 1,2-Diisoheptadecanoyl-sn-glycerol + ATP → ADP + H+ + 1,2-diisoheptadecanoyl-sn-glycerol 3-phosphate (15-methyl-hexadecanoyl, iso-C17) in the cytosol. isoheptadecanoyl-Diacylglycerol kinase (EC 2.7.1.107), encoded by g.28337.CDS.1148. MetaNetX MNXR28710.
- CTP + Glycerol 3-phosphate + H+ → CDPglycerol + Diphosphate in the cytosol. glycerol-3-phosphate cytidylyltransferase (EC 2.7.7.39), no gene assigned. MetaNetX MNXR99874.
- Glycerol 3-phosphate + NAD+ ⇌ Dihydroxyacetone phosphate + H+ + NADH in the cytosol. Glycerol-3-Phosphate Dehydrogenase (NAD) (EC 1.1.1.94), encoded by g.28337.CDS.960 or g.28337.CDS.960. MetaNetX MNXR2438.
- Glycerol 3-phosphate + NADP+ → Dihydroxyacetone phosphate + H+ + NADPH in the cytosol. glycerol-3-phosphate dehydrogenase (NADP) (EC 1.1.1.94), encoded by g.28337.CDS.960 or g.28337.CDS.960. Rhea 11099; KEGG R00844; MetaNetX MNXR99877.
- CDP-1,2-dioctadecanoylglycerol + L-serine → CMP + H+ + phosphatidylserine (dioctadecanoyl, n-C18:0) in the cytosol. Phosphatidylserine syntase (n-C18:0) (EC 2.7.8.8), no gene assigned. MetaNetX MNXR69817.
- H+ + phosphatidylserine (dioctadecanoyl, n-C18:0) → CO2 + phosphatidylethanolamine (dioctadecanoyl, n-C18:0) in the cytosol. Phosphatidylserine decarboxylase (n-C18:0) (EC 4.1.1.65), no gene assigned. MetaNetX MNXR69806.
- 1,2-Diacyl-sn-glycerol (didodecanoyl, n-C12:0) + ATP → ADP + H+ + 1,2-didodecanoyl-sn-glycerol 3-phosphate in the cytosol. diacylglycerol kinase (n-C12:0) (EC 2.7.1.107), encoded by g.28337.CDS.1148. MetaNetX MNXR94179.
- 1,2-Diacyl-sn-glycerol (ditetradecanoyl, n-C14:0) + ATP → ADP + H+ + 1,2-ditetradecanoyl-sn-glycerol 3-phosphate in the cytosol. diacylglycerol kinase (n-C14:0) (EC 2.7.1.107), encoded by g.28337.CDS.1148. MetaNetX MNXR94180.
- 1,2-Diacyl-sn-glycerol (ditetradec-7-enoyl, n-C14:1) + ATP → ADP + H+ + 1,2-ditetradec-7-enoyl-sn-glycerol 3-phosphate in the cytosol. diacylglycerol kinase (n-C14:1) (EC 2.7.1.107), encoded by g.28337.CDS.1148. MetaNetX MNXR94181.
- 1,2-Diacyl-sn-glycerol (dihexadecanoyl, n-C16:0) + ATP → ADP + H+ + 1,2-dihexadecanoyl-sn-glycerol 3-phosphate in the cytosol. diacylglycerol kinase (n-C16:0) (EC 2.7.1.107), encoded by g.28337.CDS.1148. MetaNetX MNXR82117.
- 1,2-Diacyl-sn-glycerol (dihexadec-9-enoyl, n-C16:1) + ATP → ADP + H+ + 1,2-dihexadec-9-enoyl-sn-glycerol 3-phosphate in the cytosol. diacylglycerol kinase (n-C16:1) (EC 2.7.1.107), encoded by g.28337.CDS.1148. MetaNetX MNXR94182.
- 1,2-Diacyl-sn-glycerol (dioctadec-11-enoyl, n-C18:1) + ATP → ADP + H+ + 1,2-dioctadec-11-enoyl-sn-glycerol 3-phosphate in the cytosol. diacylglycerol kinase (n-C18:1) (EC 2.7.1.107), encoded by g.28337.CDS.1148. MetaNetX MNXR94184.
- sn-Glycero-3-phosphocholine + H2O → Choline + Glycerol 3-phosphate + H+ in the cytosol. Glycerophosphodiester Phosphodiesterase (Glycerophosphocholine) (EC 3.1.4.2, 3.1.4.46), encoded by g.28337.CDS.60 or g.28337.CDS.225. Rhea 16064; KEGG R01030; MetaNetX MNXR100410.
- ATP + Choline → ADP + choline phosphate(1-) + H+ in the cytosol. Choline Kinase (EC 2.7.1.32), encoded by g.28337.CDS.1595. Rhea 12840; KEGG R01021; MetaNetX MNXR96702.
- sn-Glycero-3-phosphoethanolamine + H2O → Ethanolamine + Glycerol 3-phosphate + H+ in the cytosol. Glycerophosphodiester phosphodiesterase (Glycerophosphoethanolamine) (EC 3.1.4.46), encoded by g.28337.CDS.225 or g.28337.CDS.60. MetaNetX MNXR2803.
- Glycerophosphoglycerol + H2O → Glycerol 3-phosphate + Glycerol + H+ in the cytosol. Glycerophosphodiester phosphodiesterase (Glycerophosphoglycerol) (EC 3.1.4.46), encoded by g.28337.CDS.225 or g.28337.CDS.60. MetaNetX MNXR69183.
- 1,2-Dianteisopentadecanoyl-sn-glycerol + ATP → ADP + H+ + 1,2-dianteisopentadecanoyl-sn-glycerol 3-phosphate (12-methyl-tetradecanoyl, anteiso-C15) in the cytosol. anteisopentadecanoyl-Diacylglycerol kinase (EC 2.7.1.107), encoded by g.28337.CDS.1148. MetaNetX MNXR28714.
- 1,2-Diisohexadecanoyl-sn-glycerol + ATP → ADP + H+ + 1,2-diisohexadecanoyl-sn-glycerol 3-phosphate (14-methyl-pentadecanoyl, iso-C16) in the cytosol. isohexadecanoyl-Diacylglycerol kinase (EC 2.7.1.107), encoded by g.28337.CDS.1148. MetaNetX MNXR28715.
- 1,2-Diisopentadecanoyl-sn-glycerol + ATP → ADP + H+ + 1,2-diisopentadecanoyl-sn-glycerol 3-phosphate (13-methyl-tetradecanoyl, iso-C15) in the cytosol. isopentadecanoyl-Diacylglycerol kinase (EC 2.7.1.107), encoded by g.28337.CDS.1148. MetaNetX MNXR28713.
- 1,2-Diisotetradecanoyl-sn-glycerol + ATP → ADP + H+ + 1,2-diisotetradecanoyl-sn-glycerol 3-phosphate (12-methyl-tridecanoyl, iso-C14) in the cytosol. isotetradecanoyl-Diacylglycerol kinase (EC 2.7.1.107), encoded by g.28337.CDS.1148. MetaNetX MNXR28712.
- CTP + O-phosphonatoethanaminium(1-) + H+ → CDP-ethanolamine(1-) + Diphosphate in the cytosol. Phosphoethanolamine Cytidyltransferase (EC 2.7.7.14), encoded by g.28337.CDS.1207. Rhea 24595; KEGG R02038; MetaNetX MNXR102498.

Genes: g.28337.CDS.1431, g.28337.CDS.657, g.28337.CDS.1595, g.28337.CDS.134, g.28337.CDS.1148, g.28337.CDS.380, g.28337.CDS.1645, g.28337.CDS.1507, g.28337.CDS.960, g.28337.CDS.973, g.28337.CDS.1577, g.28337.CDS.829, g.28337.CDS.60, g.28337.CDS.225, g.28337.CDS.1207, g.28337.CDS.490

Subsystem: Glycerophospholipid metabolism